Lipoprotein biosynthesis (signal peptide cleavage) in Streptomyces diastatochromogenes

Class: Protein modification. Proteins placed by automatic annotation (unreviewed entries).

Other members. Genes: lspA (BEK98_31220, A0A233S625)
